Glycerophospholipid metabolism in Staphylococcus haemolyticus R1P1 (part 1 of 2)
Subsystem of AGORA2 Staphylococcus haemolyticus R1P1, a genome-scale metabolic model of Staphylococcus haemolyticus R1P1, version 2.01. It holds 170 reactions and 57 genes.

1. 14-methyl-hexa-decanoyl-ACP[acyl-carrier-protein] transferase (AIHPDCOATA), EC 2.3.1.180
   14-methyl-hexa-decanoyl-ACP + Coenzyme A <=> acyl carrier protein + fa12coa,Anteiso-C17:0 CoA Anteisoheptadecanoyl-CoA  (cytosol)
   Genes: O5S_RS0101910 or fabD [WP_011275969.1]

2. 2-methylbutanoyl-CoA[acyl-carrier-protein] transferase (2MBCOATA), EC 2.3.1.180
   2-methylbutanoyl-CoA(4-) + acyl carrier protein <=> 2-methylbutanoyl-ACP,2-methylbutyryl-ACP + Coenzyme A  (cytosol)
   Genes: O5S_RS0101910 or fabD [WP_011275969.1]

3. 12-methyl-tetra-decanoyl-ACP[acyl-carrier-protein] transferase (AIPDCOATA), EC 2.3.1.180
   12-methyl-tetra-decanoyl-ACP + Coenzyme A <=> acyl carrier protein + fa4coa,Anteiso-C15:0 CoA Anteisopentadecanoyl-CoA  (cytosol)
   Genes: fabD [WP_011275969.1] or O5S_RS0101910

4. 2-methylpropionyl-CoA[acyl-carrier-protein] transferase (IBCOATA), EC 2.3.1.180
   acyl carrier protein + isobutyryl-CoA(4-) <=> 2-methylpropionyl-ACP,isobutyryl-ACP + Coenzyme A  (cytosol)
   Genes: fabD [WP_011275969.1] or O5S_RS0101910

5. 14-methyl-pentadecanoyl-ACP[acyl-carrier-protein] transferase (IHDCOATA), EC 2.3.1.180
   14-methyl-pentadecanoyl-ACP + Coenzyme A <=> acyl carrier protein + fa6coa,Iso-C16:0 CoA Isohexadecanoyl-CoA  (cytosol)
   Genes: fabD [WP_011275969.1] or O5S_RS0101910

6. 15-methyl-hexa-decanoyl-ACP[acyl-carrier-protein] transferase (IHPDCOATA), EC 2.3.1.180
   15-methyl-hexa-decanoyl-ACP + Coenzyme A <=> acyl carrier protein + fa11coa, Iso-C17:0 CoA Isoheptadecanoyl-CoA  (cytosol)
   Genes: O5S_RS0101910 or fabD [WP_011275969.1]

7. 13-methyl-tetra-decanoyl-ACP[acyl-carrier-protein] transferase (IPDCOATA), EC 2.3.1.180
   13-methyl-tetra-decanoyl-ACP + Coenzyme A <=> acyl carrier protein + fa3coa,Iso-C15:0 CoA Isopentadecanoyl-CoA  (cytosol)
   Genes: fabD [WP_011275969.1] or O5S_RS0101910

8. 12-methyl-tridecanoyl-ACP[acyl-carrier-protein] transferase (ITDCOATA), EC 2.3.1.180
   12-methyl-tridecanoyl-ACP + Coenzyme A <=> acyl carrier protein + fa1coa,Iso-C14:0 CoA Isotetradecanoyl-CoA  (cytosol)
   Genes: fabD [WP_011275969.1] or O5S_RS0101910

9. 3-methylbutanoyl-CoA[acyl-carrier-protein] transferase (IVCOATA), EC 2.3.1.180
   acyl carrier protein + Isovaleryl-CoA <=> 3-methylbutanoyl-ACP,isovaleryl-ACP + Coenzyme A  (cytosol)
   Genes: fabD [WP_011275969.1] or O5S_RS0101910

10. hexadecanoyl-ACP[acyl-carrier-protein] transferase (PMTCOATA), EC 2.3.1.180
   Coenzyme A + Palmitoyl-ACP (n-C16:0ACP) <=> acyl carrier protein + Palmitoyl-CoA (n-C16:0CoA)  (cytosol)
   Genes: O5S_RS0101910 or fabD [WP_011275969.1]

11. stearyl-ACP[acyl-carrier-protein] transferase (STCOATA), EC 2.3.1.180
   Coenzyme A + Octadecanoyl-ACP (n-C18:0ACP) <=> acyl carrier protein + Stearoyl-CoA (n-C18:0CoA)  (cytosol)
   Genes: O5S_RS0101910 or fabD [WP_011275969.1]

12. tetradecanoyl-ACP[acyl-carrier-protein] transferase (TDCOATA), EC 2.3.1.180
   Coenzyme A + Myristoyl-ACP (n-C14:0ACP) <=> acyl carrier protein + Tetradecanoyl-CoA (n-C14:0CoA)  (cytosol)
   Genes: O5S_RS0101910 or fabD [WP_011275969.1]

13. myristoyl-1-acylglycerol-3-phosphate O-acyltransferase (ACOAAGPAT140), EC 2.3.1.51
   1-tetradecanoyl-sn-glycerol 3-phosphate + Tetradecanoyl-CoA (n-C14:0CoA) => Coenzyme A + 1,2-ditetradecanoyl-sn-glycerol 3-phosphate  (cytosol)
   Genes: EQ029_RS05565 [WP_011275497.1] or O5S_RS0103445

14. CDP-diacylglycerol synthetase (n-C14:0) (DASYN140), EC 2.7.7.41
   CTP + proton + 1,2-ditetradecanoyl-sn-glycerol 3-phosphate => CDP-1,2-ditetradecanoylglycerol + Diphosphate  (cytosol)
   Genes: WP_016930688.1 or O5S_RS0101755

15. Phosphatidylglycerol synthase (n-C14:0) (PGSA140), EC 2.7.8.5
   CDP-1,2-ditetradecanoylglycerol + Glycerol 3-phosphate => CMP + proton + Phosphatidylglycerophosphate (ditetradecanoyl, n-C14:0)  (cytosol)
   Genes: pgsA [WP_011275916.1] or O5S_RS0101645

16. stearoyl-1-acylglycerol-3-phosphate O-acyltransferase (ACOAAGPAT180), EC 2.3.1.51
   1-octadecanoyl-sn-glycerol 3-phosphate + Stearoyl-CoA (n-C18:0CoA) => Coenzyme A + 1,2-dioctadecanoyl-sn-glycerol 3-phosphate  (cytosol)
   Genes: EQ029_RS05565 [WP_011275497.1] or O5S_RS0103445

17. CDP-diacylglycerol synthetase (n-C18:0) (DASYN180), EC 2.7.7.41
   CTP + proton + 1,2-dioctadecanoyl-sn-glycerol 3-phosphate => CDP-1,2-dioctadecanoylglycerol + Diphosphate  (cytosol)
   Genes: O5S_RS0101755 or WP_016930688.1

18. Phosphatidylglycerol synthase (n-C18:0) (PGSA180), EC 2.7.8.5
   CDP-1,2-dioctadecanoylglycerol + Glycerol 3-phosphate => CMP + proton + Phosphatidylglycerophosphate (dioctadecanoyl, n-C18:0)  (cytosol)
   Genes: pgsA [WP_011275916.1] or O5S_RS0101645

19. phosphatidylglycerol phosphate phosphatase (n-C18:0) (PGPP180), EC 3.1.3.27
   Water + Phosphatidylglycerophosphate (dioctadecanoyl, n-C18:0) => Phosphatidylglycerol (dioctadecanoyl, n-C18:0) + hydrogenphosphate  (cytosol)

20. stearoyl-cardiolipin synthase (CLPNS180), EC 2.7.8.-
   2 Phosphatidylglycerol (dioctadecanoyl, n-C18:0) <=> cardiolipin (tetraoctadecanoyl, n-C18:0) + Glycerol  (cytosol)
   Genes: O5S_RS0106415 or O5S_RS0111860

21. myristoyl-cardiolipin synthase (CLPNS140), EC 2.7.8.-
   2 Phosphatidylglycerol (ditetradecanoyl, n-C14:0) <=> cardiolipin (tetratetradecanoyl, n-C14:0) + Glycerol  (cytosol)
   Genes: O5S_RS0111860 or O5S_RS0106415

22. palmitoyl-cardiolipin synthase (CLPNS160), EC 2.7.8.-
   2 Phosphatidylglycerol (dihexadecanoyl, n-C16:0) <=> cardiolipin (tetrahexadecanoyl, n-C16:0) + Glycerol  (cytosol)
   Genes: O5S_RS0111860 or O5S_RS0106415

23. anteisopentadecanoyl-cardiolipin synthase (CLPNSAI15), EC 2.7.8.-
   2 Phosphatidylglycerol (12-methyl-tetradecanoyl, anteiso-C15) <=> cardiolipin (12-methyl-tetradecanoyl, anteiso-C15) + Glycerol  (cytosol)
   Genes: O5S_RS0111860 or O5S_RS0106415

24. anteisoheptadecanoyl-cardiolipin synthase (CLPNSAI17), EC 2.7.8.-
   2 Phosphatidylglycerol (14-methyl-hexadecanoyl, anteiso-C17) <=> cardiolipin (14-methyl-hexadecanoyl, anteiso-C17) + Glycerol  (cytosol)
   Genes: O5S_RS0111860 or O5S_RS0106415

25. isotetradecanoyl-cardiolipin synthase (CLPNSI14), EC 2.7.8.-
   2 Phosphatidylglycerol (12-methyltridecanoyl, iso-C14) <=> cardiolipin (12-methyl-tridecanoyl, iso-C14) + Glycerol  (cytosol)
   Genes: O5S_RS0111860 or O5S_RS0106415

26. isopentadecanoyl-cardiolipin synthase (CLPNSI15), EC 2.7.8.-
   2 Phosphatidylglycerol (13-methyltetradecanoyl, iso-C15) <=> cardiolipin (13-methyl-tetradecanoyl, iso-C15) + Glycerol  (cytosol)
   Genes: O5S_RS0111860 or O5S_RS0106415

27. isohexadecanoyl-cardiolipin synthase (CLPNSI16), EC 2.7.8.-
   2 Phosphatidylglycerol (14-methylpentadecanoyl, iso-C16) <=> cardiolipin (14-methyl-pentadecanoyl, iso-C16) + Glycerol  (cytosol)
   Genes: O5S_RS0111860 or O5S_RS0106415

28. isoheptadecanoyl-cardiolipin synthase (CLPNSI17), EC 2.7.8.-
   2 Phosphatidylglycerol (15-methyl-hexadecanoyl, iso-C17) <=> cardiolipin (15-methyl-hexadecanoyl, iso-C17) + Glycerol  (cytosol)
   Genes: O5S_RS0106415 or O5S_RS0111860

29. Glycerol Kinase (GLYK), EC 2.7.1.30
   ATP + Glycerol => ADP + Glycerol 3-phosphate + proton  (cytosol)
   Genes: O5S_RS0101560 or WP_011275899.1

30. glycerol-3-phosphate acyltransferase (C12:0) (G3PAT120), EC 2.3.1.15
   Dodecanoyl-ACP (n-C12:0ACP) + Glycerol 3-phosphate => 1-acyl-sn-glycerol 3-phosphate(2-) + acyl carrier protein  (cytosol)
   Genes: plsY [WP_011275846.1] or (O5S_RS0101915 and O5S_RS0106595)

31. 1-tetradecanoyl-sn-glycerol 3-phosphate O-acyltransferase (n-C12:0) (AGPAT120), EC 2.3.1.51
   1-acyl-sn-glycerol 3-phosphate(2-) + Dodecanoyl-ACP (n-C12:0ACP) => acyl carrier protein + 1,2-didodecanoyl-sn-glycerol 3-phosphate  (cytosol)
   Genes: EQ029_RS05565 [WP_011275497.1] or O5S_RS0103445

32. CDP-diacylglycerol synthetase (n-C12:0) (DASYN120), EC 2.7.7.41
   CTP + proton + 1,2-didodecanoyl-sn-glycerol 3-phosphate => CDP-1,2-didodecanoylglycerol + Diphosphate  (cytosol)
   Genes: O5S_RS0101755 or WP_016930688.1

33. Phosphatidylglycerol synthase (n-C12:0) (PGSA120), EC 2.7.8.5
   CDP-1,2-didodecanoylglycerol + Glycerol 3-phosphate => CMP + proton + Phosphatidylglycerophosphate (didodecanoyl, n-C12:0)  (cytosol)
   Genes: O5S_RS0101645 or pgsA [WP_011275916.1]

34. Lysophospholipase L1 (2-acylglycerophosphotidate, n-C12:0) (LPLIPAL1A120), EC 3.1.1.5
   1-acyl-sn-glycerol 3-phosphate(2-) + Water => laurate + Glycerol 3-phosphate + proton  (cytosol)
   Genes: O5S_RS0110280 or EQ029_RS07525 [WP_011275897.1] or EQ029_RS05370 [WP_011275459.1] or O5S_RS0101550

35. glycerol-3-phosphate acyltransferase (C14:0) (G3PAT140), EC 2.3.1.15
   Glycerol 3-phosphate + Myristoyl-ACP (n-C14:0ACP) => 1-tetradecanoyl-sn-glycerol 3-phosphate + acyl carrier protein  (cytosol)
   Genes: plsY [WP_011275846.1] or (O5S_RS0101915 and O5S_RS0106595)

36. 1-tetradecanoyl-sn-glycerol 3-phosphate O-acyltransferase (n-C14:0) (AGPAT140), EC 2.3.1.51
   1-tetradecanoyl-sn-glycerol 3-phosphate + Myristoyl-ACP (n-C14:0ACP) => acyl carrier protein + 1,2-ditetradecanoyl-sn-glycerol 3-phosphate  (cytosol)
   Genes: EQ029_RS05565 [WP_011275497.1] or O5S_RS0103445

37. Lysophospholipase L1 (2-acylglycerophosphotidate, n-C14:0) (LPLIPAL1A140), EC 3.1.1.5
   1-tetradecanoyl-sn-glycerol 3-phosphate + Water => Glycerol 3-phosphate + proton + tetradecanoate (n-C14:0)  (cytosol)
   Genes: O5S_RS0101550 or EQ029_RS05370 [WP_011275459.1] or EQ029_RS07525 [WP_011275897.1] or O5S_RS0110280

38. glycerol-3-phosphate acyltransferase (C14:1) (G3PAT141), EC 2.3.1.15
   Glycerol 3-phosphate + cis-tetradec-7-enoyl-[acyl-carrier protein] (n-C14:1) => 1-tetradec-7-enoyl-sn-glycerol 3-phosphate + acyl carrier protein  (cytosol)
   Genes: plsY [WP_011275846.1] or (O5S_RS0101915 and O5S_RS0106595)

39. 1-tetradec-7-enoyl-sn-glycerol 3-phosphate O-acyltransferase (n-C14:1) (AGPAT141), EC 2.3.1.51
   1-tetradec-7-enoyl-sn-glycerol 3-phosphate + cis-tetradec-7-enoyl-[acyl-carrier protein] (n-C14:1) => acyl carrier protein + 1,2-ditetradec-7-enoyl-sn-glycerol 3-phosphate  (cytosol)
   Genes: O5S_RS0103445 or EQ029_RS05565 [WP_011275497.1]

40. CDP-diacylglycerol synthetase (n-C14:1) (DASYN141), EC 2.7.7.41
   CTP + proton + 1,2-ditetradec-7-enoyl-sn-glycerol 3-phosphate => CDP-1,2-ditetradec-7-enoylglycerol + Diphosphate  (cytosol)
   Genes: O5S_RS0101755 or WP_016930688.1

41. Phosphatidylglycerol synthase (n-C14:1) (PGSA141), EC 2.7.8.5
   CDP-1,2-ditetradec-7-enoylglycerol + Glycerol 3-phosphate => CMP + proton + Phosphatidylglycerophosphate (ditetradec-7-enoyl, n-C14:1)  (cytosol)
   Genes: O5S_RS0101645 or pgsA [WP_011275916.1]

42. Lysophospholipase L1 (2-acylglycerophosphotidate, n-C14:1) (LPLIPAL1A141), EC 3.1.1.5
   1-tetradec-7-enoyl-sn-glycerol 3-phosphate + Water => Glycerol 3-phosphate + proton + tetradecenoate (n-C14:1)  (cytosol)
   Genes: O5S_RS0110280 or EQ029_RS07525 [WP_011275897.1] or O5S_RS0101550 or EQ029_RS05370 [WP_011275459.1]

43. glycerol-3-phosphate acyltransferase (C16:0) (G3PAT160), EC 2.3.1.15
   Glycerol 3-phosphate + Palmitoyl-ACP (n-C16:0ACP) => 1-hexadecanoyl-sn-glycerol 3-phosphate + acyl carrier protein  (cytosol)
   Genes: plsY [WP_011275846.1] or (O5S_RS0106595 and O5S_RS0101915)

44. palmitoyl-1-acylglycerol-3-phosphate O-acyltransferase (ACOAAGPAT160), EC 2.3.1.51
   1-hexadecanoyl-sn-glycerol 3-phosphate + Palmitoyl-CoA (n-C16:0CoA) => Coenzyme A + 1,2-dihexadecanoyl-sn-glycerol 3-phosphate  (cytosol)
   Genes: EQ029_RS05565 [WP_011275497.1] or O5S_RS0103445

45. CDP-diacylglycerol synthetase (n-C16:0) (DASYN160), EC 2.7.7.41
   CTP + proton + 1,2-dihexadecanoyl-sn-glycerol 3-phosphate => CDP-1,2-dihexadecanoylglycerol + Diphosphate  (cytosol)
   Genes: O5S_RS0101755 or WP_016930688.1

46. Phosphatidylglycerol synthase (n-C16:0) (PGSA160), EC 2.7.8.5
   CDP-1,2-dihexadecanoylglycerol + Glycerol 3-phosphate => CMP + proton + Phosphatidylglycerophosphate (dihexadecanoyl, n-C16:0)  (cytosol)
   Genes: O5S_RS0101645 or pgsA [WP_011275916.1]

47. 1-hexadecanoyl-sn-glycerol 3-phosphate O-acyltransferase (n-C16:0) (AGPAT160), EC 2.3.1.51
   1-hexadecanoyl-sn-glycerol 3-phosphate + Palmitoyl-ACP (n-C16:0ACP) => acyl carrier protein + 1,2-dihexadecanoyl-sn-glycerol 3-phosphate  (cytosol)
   Genes: O5S_RS0103445 or EQ029_RS05565 [WP_011275497.1]

48. Lysophospholipase L1 (2-acylglycerophosphotidate, n-C16:0) (LPLIPAL1A160), EC 3.1.1.5
   1-hexadecanoyl-sn-glycerol 3-phosphate + Water => Glycerol 3-phosphate + proton + Hexadecanoate (n-C16:0)  (cytosol)
   Genes: EQ029_RS05370 [WP_011275459.1] or O5S_RS0101550 or O5S_RS0110280 or EQ029_RS07525 [WP_011275897.1]

49. glycerol-3-phosphate acyltransferase (C16:1) (G3PAT161), EC 2.3.1.15
   Glycerol 3-phosphate + cis-hexadec-9-enoyl-[acyl-carrier protein] (n-C16:1) => 1-hexadec-9-enoyl-sn-glycerol 3-phosphate + acyl carrier protein  (cytosol)
   Genes: plsY [WP_011275846.1] or (O5S_RS0106595 and O5S_RS0101915)

50. 1-hexadec-7-enoyl-sn-glycerol 3-phosphate O-acyltransferase (n-C16:1) (AGPAT161), EC 2.3.1.51
   1-hexadec-9-enoyl-sn-glycerol 3-phosphate + cis-hexadec-9-enoyl-[acyl-carrier protein] (n-C16:1) => acyl carrier protein + 1,2-dihexadec-9-enoyl-sn-glycerol 3-phosphate  (cytosol)
   Genes: EQ029_RS05565 [WP_011275497.1] or O5S_RS0103445

51. CDP-diacylglycerol synthetase (n-C16:1) (DASYN161), EC 2.7.7.41
   CTP + proton + 1,2-dihexadec-9-enoyl-sn-glycerol 3-phosphate => CDP-1,2-dihexadec-9-enoylglycerol + Diphosphate  (cytosol)
   Genes: O5S_RS0101755 or WP_016930688.1

52. Phosphatidylglycerol synthase (n-C16:1) (PGSA161), EC 2.7.8.5
   CDP-1,2-dihexadec-9-enoylglycerol + Glycerol 3-phosphate => CMP + proton + Phosphatidylglycerophosphate (dihexadec-9-enoyl, n-C16:1)  (cytosol)
   Genes: pgsA [WP_011275916.1] or O5S_RS0101645

53. Lysophospholipase L1 (2-acylglycerophosphotidate, n-C16:1) (LPLIPAL1A161), EC 3.1.1.5
   1-hexadec-9-enoyl-sn-glycerol 3-phosphate + Water => Glycerol 3-phosphate + proton + Hexadecenoate (n-C16:1)  (cytosol)
   Genes: O5S_RS0110280 or EQ029_RS07525 [WP_011275897.1] or O5S_RS0101550 or EQ029_RS05370 [WP_011275459.1]

54. glycerol-3-phosphate acyltransferase (C18:0) (G3PAT180), EC 2.3.1.15
   Glycerol 3-phosphate + Octadecanoyl-ACP (n-C18:0ACP) => 1-octadecanoyl-sn-glycerol 3-phosphate + acyl carrier protein  (cytosol)
   Genes: plsY [WP_011275846.1] or (O5S_RS0106595 and O5S_RS0101915)

55. 1-octadecanoyl-sn-glycerol 3-phosphate O-acyltransferase (n-C18:0) (AGPAT180), EC 2.3.1.51
   1-octadecanoyl-sn-glycerol 3-phosphate + Octadecanoyl-ACP (n-C18:0ACP) => acyl carrier protein + 1,2-dioctadecanoyl-sn-glycerol 3-phosphate  (cytosol)
   Genes: EQ029_RS05565 [WP_011275497.1] or O5S_RS0103445

56. Lysophospholipase L1 (2-acylglycerophosphotidate, n-C18:0) (LPLIPAL1A180), EC 3.1.1.5
   1-octadecanoyl-sn-glycerol 3-phosphate + Water => Glycerol 3-phosphate + proton + octadecanoate (n-C18:0)  (cytosol)
   Genes: O5S_RS0101550 or EQ029_RS05370 [WP_011275459.1] or O5S_RS0110280 or EQ029_RS07525 [WP_011275897.1]

57. glycerol-3-phosphate acyltransferase (C18:1) (G3PAT181), EC 2.3.1.15
   Glycerol 3-phosphate + cis-octadec-11-enoyl-[acyl-carrier protein] (n-C18:1) => 1-octadec-11-enoyl-sn-glycerol 3-phosphate + acyl carrier protein  (cytosol)
   Genes: plsY [WP_011275846.1] or (O5S_RS0106595 and O5S_RS0101915)

58. 1-octadec-7-enoyl-sn-glycerol 3-phosphate O-acyltransferase (n-C18:1) (AGPAT181), EC 2.3.1.51
   1-octadec-11-enoyl-sn-glycerol 3-phosphate + cis-octadec-11-enoyl-[acyl-carrier protein] (n-C18:1) => acyl carrier protein + 1,2-dioctadec-11-enoyl-sn-glycerol 3-phosphate  (cytosol)
   Genes: EQ029_RS05565 [WP_011275497.1] or O5S_RS0103445

59. CDP-diacylglycerol synthetase (n-C18:1) (DASYN181), EC 2.7.7.41
   CTP + proton + 1,2-dioctadec-11-enoyl-sn-glycerol 3-phosphate => CDP-1,2-dioctadec-11-enoylglycerol + Diphosphate  (cytosol)
   Genes: WP_016930688.1 or O5S_RS0101755

60. Phosphatidylglycerol synthase (n-C18:1) (PGSA181), EC 2.7.8.5
   CDP-1,2-dioctadec-11-enoylglycerol + Glycerol 3-phosphate => CMP + proton + Phosphatidylglycerophosphate (dioctadec-11-enoyl, n-C18:1)  (cytosol)
   Genes: pgsA [WP_011275916.1] or O5S_RS0101645

61. Lysophospholipase L1 (2-acylglycerophosphotidate, n-C18:1) (LPLIPAL1A181), EC 3.1.1.5
   1-octadec-11-enoyl-sn-glycerol 3-phosphate + Water => Glycerol 3-phosphate + proton + octadecenoate (n-C18:1)  (cytosol)
   Genes: EQ029_RS05370 [WP_011275459.1] or O5S_RS0101550 or O5S_RS0110280 or EQ029_RS07525 [WP_011275897.1]

62. anteisopentadecanoyl-glycerol-3-phosphate O-acyltransferase (G3PATAI15), EC 2.3.1.15
   fa4coa,Anteiso-C15:0 CoA Anteisopentadecanoyl-CoA + Glycerol 3-phosphate + proton => 1-anteisopentadecanoyl-sn-glycerol 3-phosphate (12-methyl-tetradecanoyl, anteiso-C15) + Coenzyme A  (cytosol)
   Genes: plsY [WP_011275846.1] or (O5S_RS0106595 and O5S_RS0101915)

63. anteisopentadecanoyl-1-acylglycerol-3-phosphate O-acyltransferase (ACOAAGPATAI15), EC 2.3.1.51
   1-anteisopentadecanoyl-sn-glycerol 3-phosphate (12-methyl-tetradecanoyl, anteiso-C15) + fa4coa,Anteiso-C15:0 CoA Anteisopentadecanoyl-CoA => Coenzyme A + proton + 1,2-dianteisopentadecanoyl-sn-glycerol 3-phosphate (12-methyl-tetradecanoyl, anteiso-C15)  (cytosol)
   Genes: O5S_RS0103445 or EQ029_RS05565 [WP_011275497.1]

64. anteisopentadecanoyl-phosphatidate cytidylyltransferase (DASYNAI15), EC 2.7.7.41
   CTP + proton + 1,2-dianteisopentadecanoyl-sn-glycerol 3-phosphate (12-methyl-tetradecanoyl, anteiso-C15) => CDP-1,2-dianteisopentadecanoylglycerol (12-methyl-tetradecanoyl, anteiso-C15) + Diphosphate  (cytosol)
   Genes: O5S_RS0101755 or WP_016930688.1

65. anteisopentadecanoyl-CDPdiacylglycerolsn-glycerol-3-phosphate 3-phosphatidyltransferase (PGSAAI15), EC 2.7.8.5
   CDP-1,2-dianteisopentadecanoylglycerol (12-methyl-tetradecanoyl, anteiso-C15) + Glycerol 3-phosphate => CMP + proton + Phosphatidylglycerophosphate (12-methyl-tetradecanoyl, anteiso-C15)  (cytosol)
   Genes: O5S_RS0101645 or pgsA [WP_011275916.1]

66. anteisoheptadecanoyl-glycerol-3-phosphate O-acyltransferase (G3PATAI17), EC 2.3.1.15
   fa12coa,Anteiso-C17:0 CoA Anteisoheptadecanoyl-CoA + Glycerol 3-phosphate => 1-anteisoheptadecanoyl-sn-glycerol 3-phosphate (14-methyl-hexadecanoyl, anteiso-C17) + Coenzyme A  (cytosol)
   Genes: plsY [WP_011275846.1] or (O5S_RS0101915 and O5S_RS0106595)

67. anteisoheptadecanoyl-1-acylglycerol-3-phosphate O-acyltransferase (ACOAAGPATAI17), EC 2.3.1.51
   1-anteisoheptadecanoyl-sn-glycerol 3-phosphate (14-methyl-hexadecanoyl, anteiso-C17) + fa12coa,Anteiso-C17:0 CoA Anteisoheptadecanoyl-CoA => Coenzyme A + 1,2-dianteisoheptadecanoyl-sn-glycerol 3-phosphate (14-methyl-hexadecanoyl, anteiso-C17)  (cytosol)
   Genes: O5S_RS0103445 or EQ029_RS05565 [WP_011275497.1]

68. anteisoheptadecanoyl-phosphatidate cytidylyltransferase (DASYNAI17), EC 2.7.7.41
   CTP + proton + 1,2-dianteisoheptadecanoyl-sn-glycerol 3-phosphate (14-methyl-hexadecanoyl, anteiso-C17) => CDP-1,2-dianteisoheptadecanoylglycerol (14-methyl-hexadecanoyl, anteiso-C17) + Diphosphate  (cytosol)
   Genes: WP_016930688.1 or O5S_RS0101755

69. anteisoheptadecanoyl-CDPdiacylglycerolsn-glycerol-3-phosphate 3-phosphatidyltransferase (PGSAAI17), EC 2.7.8.5
   CDP-1,2-dianteisoheptadecanoylglycerol (14-methyl-hexadecanoyl, anteiso-C17) + Glycerol 3-phosphate => CMP + proton + Phosphatidylglycerophosphate (14-methyl-hexadecanoyl, anteiso-C17)  (cytosol)
   Genes: O5S_RS0101645 or pgsA [WP_011275916.1]

70. anteisoheptadecanoyl-Phosphatidylglycerophosphate phosphohydrolase (PGPPAI17), EC 3.1.3.27
   Water + Phosphatidylglycerophosphate (14-methyl-hexadecanoyl, anteiso-C17) => Phosphatidylglycerol (14-methyl-hexadecanoyl, anteiso-C17) + hydrogenphosphate  (cytosol)

71. anteisoheptadecanoyl-CDPdiacylglycerol-serine O-phosphatidyltransferase (PSSAAI17), EC 2.7.8.8
   CDP-1,2-dianteisoheptadecanoylglycerol (14-methyl-hexadecanoyl, anteiso-C17) + L-serine => CMP + proton + Phosphatidylserine (14-methyl-hexadecanoyl, anteiso-C17)  (cytosol)

72. anteisoheptadecanoyl-phosphatidylserine decarboxylase (PSDAI17), EC 4.1.1.65
   proton + Phosphatidylserine (14-methyl-hexadecanoyl, anteiso-C17) => Carbon dioxide + Phosphatidylethanolamine (14-methyl-hexadecanoyl, anteiso-C17)  (cytosol)

73. anteisoheptadecanoyl-phosphatidic acid phosphatase (PAAI17P), EC 3.1.3.4
   Water + 1,2-dianteisoheptadecanoyl-sn-glycerol 3-phosphate (14-methyl-hexadecanoyl, anteiso-C17) => 1,2-Dianteisoheptadecanoyl-sn-glycerol + hydrogenphosphate  (cytosol)

74. anteisoheptadecanoyl-UDP-glucosyltransferase (monoglucosyl) (AIHDUDPMG)
   1,2-Dianteisoheptadecanoyl-sn-glycerol + UDPglucose <=> proton + Monoglucosyl-1,2 dianteisoheptadecanoylglycerol + UDP  (cytosol)
   Genes: O5S_RS0110045

75. anteisoheptadecanoyl-UDP-glucosyltransferase (diglucosyl) (AIHDUPDG)
   Monoglucosyl-1,2 dianteisoheptadecanoylglycerol + UDPglucose <=> Diglucosyl-1,2 dianteisoheptadecanoylglycerol + proton + UDP  (cytosol)
   Genes: O5S_RS0110045

76. anteisoheptadecanoyl-Diacylglycerol kinase (IAHDGK), EC 2.7.1.107
   1,2-Dianteisoheptadecanoyl-sn-glycerol + ATP => ADP + proton + 1,2-dianteisoheptadecanoyl-sn-glycerol 3-phosphate (14-methyl-hexadecanoyl, anteiso-C17)  (cytosol)
   Genes: O5S_RS0107220 or EQ029_RS04710 [WP_011275360.1] or EQ029_RS06285 [WP_029376660.1]

77. isotetradecanoyl-glycerol-3-phosphate O-acyltransferase (G3PATI14), EC 2.3.1.15
   Glycerol 3-phosphate + proton + fa1coa,Iso-C14:0 CoA Isotetradecanoyl-CoA => 1-isotetradecanoyl-sn-glycerol 3-phosphate (12-methyl-tridecanoyl, iso-C14) + Coenzyme A  (cytosol)
   Genes: plsY [WP_011275846.1] or (O5S_RS0101915 and O5S_RS0106595)

78. isotetradecanoyl-1-acylglycerol-3-phosphate O-acyltransferase (ACOAAGPATI14), EC 2.3.1.51
   1-isotetradecanoyl-sn-glycerol 3-phosphate (12-methyl-tridecanoyl, iso-C14) + fa1coa,Iso-C14:0 CoA Isotetradecanoyl-CoA => Coenzyme A + proton + 1,2-diisotetradecanoyl-sn-glycerol 3-phosphate (12-methyl-tridecanoyl, iso-C14)  (cytosol)
   Genes: EQ029_RS05565 [WP_011275497.1] or O5S_RS0103445

79. isotetradecanoyl-phosphatidate cytidylyltransferase (DASYNI14), EC 2.7.7.41
   CTP + proton + 1,2-diisotetradecanoyl-sn-glycerol 3-phosphate (12-methyl-tridecanoyl, iso-C14) => CDP-1,2-diisotetradecanoylglycerol (12-methyl-tridecanoyl, iso-C14) + Diphosphate  (cytosol)
   Genes: WP_016930688.1 or O5S_RS0101755

80. isotetradecanoyl-CDPdiacylglycerolsn-glycerol-3-phosphate 3-phosphatidyltransferase (PGSAI14), EC 2.7.8.5
   CDP-1,2-diisotetradecanoylglycerol (12-methyl-tridecanoyl, iso-C14) + Glycerol 3-phosphate => CMP + proton + Phosphatidylglycerophosphate (12-methyltridecanoyl, iso-C14)  (cytosol)
   Genes: O5S_RS0101645 or pgsA [WP_011275916.1]

81. isopentadecanoyl-glycerol-3-phosphate O-acyltransferase (G3PATI15), EC 2.3.1.15
   Glycerol 3-phosphate + proton + fa3coa,Iso-C15:0 CoA Isopentadecanoyl-CoA => 1-isopentadecanoyl-sn-glycerol 3-phosphate (13-methyl-tetradecanoyl, iso-C15) + Coenzyme A  (cytosol)
   Genes: plsY [WP_011275846.1] or (O5S_RS0106595 and O5S_RS0101915)

82. isopentadecanoyl-1-acylglycerol-3-phosphate O-acyltransferase (ACOAAGPATI15), EC 2.3.1.51
   1-isopentadecanoyl-sn-glycerol 3-phosphate (13-methyl-tetradecanoyl, iso-C15) + fa3coa,Iso-C15:0 CoA Isopentadecanoyl-CoA => Coenzyme A + proton + 1,2-diisopentadecanoyl-sn-glycerol 3-phosphate (13-methyl-tetradecanoyl, iso-C15)  (cytosol)
   Genes: O5S_RS0103445 or EQ029_RS05565 [WP_011275497.1]

83. isopentadecanoyl-phosphatidate cytidylyltransferase (DASYNI15), EC 2.7.7.41
   CTP + proton + 1,2-diisopentadecanoyl-sn-glycerol 3-phosphate (13-methyl-tetradecanoyl, iso-C15) => CDP-1,2-diisopentadecanoylglycerol (13-methyl-tetradecanoyl, iso-C15) + Diphosphate  (cytosol)
   Genes: O5S_RS0101755 or WP_016930688.1

84. isopentadecanoyl-CDPdiacylglycerolsn-glycerol-3-phosphate 3-phosphatidyltransferase (PGSAI15), EC 2.7.8.5
   CDP-1,2-diisopentadecanoylglycerol (13-methyl-tetradecanoyl, iso-C15) + Glycerol 3-phosphate => CMP + proton + Phosphatidylglycerophosphate (13-methyltetradecanoyl, iso-C15)  (cytosol)
   Genes: pgsA [WP_011275916.1] or O5S_RS0101645

85. isohexadecanoyl-glycerol-3-phosphate O-acyltransferase (G3PATI16), EC 2.3.1.15
   Glycerol 3-phosphate + proton + fa6coa,Iso-C16:0 CoA Isohexadecanoyl-CoA => 1-isohexadecanoyl-sn-glycerol 3-phosphate (14-methyl-pentadecanoyl, iso-C16) + Coenzyme A  (cytosol)
   Genes: plsY [WP_011275846.1] or (O5S_RS0101915 and O5S_RS0106595)

86. isohexadecanoyl-1-acylglycerol-3-phosphate O-acyltransferase (ACOAAGPATI16), EC 2.3.1.51
   1-isohexadecanoyl-sn-glycerol 3-phosphate (14-methyl-pentadecanoyl, iso-C16) + fa6coa,Iso-C16:0 CoA Isohexadecanoyl-CoA => Coenzyme A + proton + 1,2-diisohexadecanoyl-sn-glycerol 3-phosphate (14-methyl-pentadecanoyl, iso-C16)  (cytosol)
   Genes: O5S_RS0103445 or EQ029_RS05565 [WP_011275497.1]